# RNA degradation - Acutalibacter muris
KEGG pathway amur03018
Organism: Acutalibacter muris (Prokaryotes > Bacteria > Clostridia > Acutalibacter)
Projected from a reference pathway through KEGG orthologs, so not all of it need apply to this organism.
Class: Genetic Information Processing > Folding, sorting and degradation

The correct processing, quality control and turnover of cellular RNA molecules are critical to many aspects in the expression of genetic information. In eukaryotes, two major pathways of mRNA decay exist and both pathways are initiated by poly(A) shortening of the mRNA. In the 5' to 3' pathway, this is followed by decapping which then permits the 5' to 3' exonucleolytic degradation of transcripts. In the 3' to 5' pathway, the exosome, a large multisubunit complex, plays a key role. The exosome exists in archaeal cells, too. In bacteria, endoribonuclease E, a key enzyme involved in RNA decay and processing, organizes a protein complex called degradosome. RNase E or R interacts with the phosphate-dependent exoribonuclease polynucleotide phosphorylase, DEAD-box helicases, and additional factors in the RNA-degrading complex.

Genes:
* ADH66_06695: phosphopyruvate hydratase [K01689; EC 4.2.1.11]
* ADH66_00280: polyribonucleotide nucleotidyltransferase [K00962; EC 2.7.7.8]
* ADH66_01910: ribonuclease R [K12573; EC 3.1.13.1]
* ADH66_08600: DNA helicase RecQ [K03654; EC 5.6.2.4]
* ADH66_18710: ribonuclease Y [K18682; EC 3.1.-.-]
* ADH66_17750: hypothetical protein [K12574; EC 3.1.-.-]
* ADH66_09365: 6-phosphofructokinase [K00850; EC 2.7.1.11]
* ADH66_08880: molecular chaperone DnaK [K04043]
* ADH66_13980: molecular chaperone GroEL [K04077; EC 5.6.1.7]
* ADH66_08440: RNA degradosome polyphosphate kinase [K00937; EC 2.7.4.1]
